Organism: Lotus japonicus
Source: MapMan bin assignment (MapMan store resource 543)

Genes assigned to this bin (1):
- lotjagi3g1v0261000

MapMan bin: Amino acid metabolism > amino acid degradation > branched-chain amino acids > 3-hydroxyisobutyryl-CoA hydrolase (CHY)
Identifier: 4.6.7.4
Parent bin: Amino acid metabolism > amino acid degradation > branched-chain amino acids
